A KEGG organism pathway
Organism: Echinops telfairi (small Madagascar hedgehog) (Eukaryotes > Animals > Mammals > other Eutheria)
Projected from a reference pathway through KEGG orthologs, so not all of it need apply to this organism.

Reaction sequence 1 (genes listed for only part of it):
(1) Heparan sulfate <=> (GlcA)2 (GlcN)1 (GlcNAc)1 (LIdoA)1 (S)4. Heparan sulfate + H2O <=> Heparan sulfate + G13034 (R07811, EC 3.2.1.166, 3.2.1.-). Catalysed by heparanase: HPSE (101641929); heparanase 2: HPSE2 (101642651).
(2) (GlcA)2 (GlcN)1 (GlcNAc)1 (LIdoA)1 (S)4 => (GlcA)2 (GlcN)1 (GlcNAc)1 (LIdoA)1 (S)3. G13034 + H2O <=> G13035 + Sulfate (R07812, EC 3.1.6.13). Catalysed by iduronate 2-sulfatase: IDS (101642418).
(3) (GlcA)2 (GlcN)1 (GlcNAc)1 (LIdoA)1 (S)3 => (GlcA)2 (GlcN)1 (GlcNAc)1 (S)3. G13035 + H2O <=> G13036 + L-Iduronic acid (R07813, EC 3.2.1.76). Catalysed by L-iduronidase: IDUA (101648924).
(4) (GlcA)2 (GlcN)1 (GlcNAc)1 (S)3 => (GlcA)2 (GlcN)1 (GlcNAc)1 (S)2. G13036 + H2O <=> G13037 + Sulfate (R07814, EC 3.10.1.1). Catalysed by N-sulfoglucosamine sulfohydrolase: SGSH (101643627).
(5) (GlcA)2 (GlcN)1 (GlcNAc)1 (S)2 => (GlcA)2 (GlcNAc)2 (S)2. Acetyl-CoA + G13037 <=> CoA + G13038 (R07815, EC 2.3.1.78). Catalysed by heparan-alpha-glucosaminide N-acetyltransferase: HGSNAT (101658900).
(6) (GlcA)2 (GlcNAc)2 (S)2 => (GlcA)2 (GlcNAc)1 (S)2. G13038 + H2O <=> G13039 + N-Acetyl-D-glucosamine (R07816, EC 3.2.1.50). Catalysed by alpha-N-acetylglucosaminidase: NAGLU (101662258).
(7) (GlcA)2 (GlcNAc)1 (S)2 => (GlcA)2 (GlcNAc)1 (S)1. Reaction R07817. No gene is listed for this step.
(8) (GlcA)2 (GlcNAc)1 (S)1 => (GlcA)1 (GlcNAc)1 (S)1. G13040 + H2O <=> G09660 + D-Glucuronate (R07818, EC 3.2.1.31). Catalysed by beta-glucuronidase: GUSB (101652719).
(9) (GlcA)1 (GlcNAc)1 (S)1 => (GlcA)1 (GlcNAc)1. G09660 + H2O <=> G02632 + Sulfate (R07819, EC 3.1.6.14). Catalysed by N-acetylglucosamine-6-sulfatase: GNS (101638038).

Reaction sequence 2 (genes listed for only part of it):
(1) Keratan sulfate => (Gal)2 (GlcNAc)2 (S)3. Reaction R07805. No gene is listed for this step.
(2) (Gal)2 (GlcNAc)2 (S)3 => (Gal)2 (GlcNAc)2 (S)2. G01945 + H2O <=> G01977 + Sulfate (R07806, EC 3.1.6.4). Catalysed by N-acetylgalactosamine-6-sulfatase: GALNS (101656997).
(3) (Gal)2 (GlcNAc)2 (S)2 => (Gal)1 (GlcNAc)2 (S)2. G01977 + H2O <=> G13073 + D-Galactose (R07807, EC 3.2.1.23). Catalysed by beta-galactosidase: GLB1 (101648356).
(4) (Gal)1 (GlcNAc)2 (S)2 => (Gal)1 (GlcNAc)2 (S)1. G13073 + H2O <=> G13074 + Sulfate (R07808, EC 3.1.6.14). Catalysed by N-acetylglucosamine-6-sulfatase: GNS.
(5) (Gal)1 (GlcNAc)2 (S)1 => (Gal)1 (GlcNAc)1 (S)1. G13074 + H2O <=> G01391 + N-Acetyl-D-glucosamine (R07809, EC 3.2.1.52). Catalysed by hexosaminidase: HEXB (101656271), HEXA (101657751).
- Alternative to steps 4-5: (Gal)1 (GlcNAc)2 (S)2 => (Gal)1 (GlcNAc)1 (S)1. G13073 + H2O <=> G01391 + N-Acetyl-D-glucosamine 6-sulfate (R07810, EC 3.2.1.52). Catalysed by hexosaminidase: HEXB, HEXA.

Reaction sequence 3 (genes listed for only part of it):
(1) Dermatan sulfate => (GalNAc)2 (GlcA)1 (LIdoA)1 (S)3. Reaction R07820. No gene is listed for this step.
(2) (GalNAc)2 (GlcA)1 (LIdoA)1 (S)3 => (GalNAc)2 (GlcA)1 (LIdoA)1 (S)2. G13041 + H2O <=> G13042 + Sulfate (R07821, EC 3.1.6.13). Catalysed by iduronate 2-sulfatase: IDS.
(3) (GalNAc)2 (GlcA)1 (LIdoA)1 (S)2 => (GalNAc)2 (GlcA)1 (S)2. G13042 + H2O <=> G12336 + L-Iduronic acid (R07822, EC 3.2.1.76). Catalysed by L-iduronidase: IDUA.
(4) (GalNAc)2 (GlcA)1 (S)2 => (GalNAc)2 (GlcA)1 (S)1. G12336 + H2O <=> G13043 + Sulfate (R07823, EC 3.1.6.12). Catalysed by arylsulfatase B: ARSB (101648764).
(5) (GalNAc)2 (GlcA)1 (S)1 => DWA-2. G13043 + H2O <=> DWA-2 + N-Acetylgalactosamine (R07824, EC 3.2.1.35). Catalysed by hyaluronoglucosaminidase: HYAL1 (101642515), HYAL2 (101642824), 101661832, 101662144, HYAL4 (101662774), HYAL3 (101663041), 101663097.

Further reactions:
- (GalNAc)2 (GlcA)1 (S)2 => DWA-2. G12336 + H2O <=> DWA-2 + N-Acetylgalactosamine 4-sulfate (R07825, EC 3.2.1.35). Catalysed by hyaluronoglucosaminidase: HYAL1, HYAL2, 101661832, 101662144, HYAL4, HYAL3, 101663097.
- Hyaluronic acid => (GlcA)2 (GlcNAc)2. Hyaluronic acid + H2O <=> Hyaluronic acid + G00526 (R10905, EC 3.2.1.35). Catalysed by hyaluronoglucosaminidase: HYAL1, HYAL2, 101661832, 101662144, HYAL4, HYAL3, 101663097.
- (GlcA)2 (GlcNAc)2 => (GlcA)1 (GlcNAc)2. G00526 + H2O <=> G00711 + D-Glucuronate (R10830, EC 3.2.1.31). Catalysed by beta-glucuronidase: GUSB.

The pathway described above: Glycosaminoglycan degradation - Echinops telfairi (small Madagascar hedgehog)
KEGG pathway etf00531
Class: Metabolism > Glycan biosynthesis and metabolism

Modules complete in this genome:
- Dermatan sulfate degradation (M00076)
- Chondroitin sulfate degradation (M00077)
- Heparan sulfate degradation (M00078)
- Keratan sulfate degradation (M00079)
